MapMan bin: Protein biosynthesis > translation initiation > Pre-Initiation Complex (PIC) module > eIF2 Met-tRNA binding factor activity > eIF2 Met-tRNA binding factor complex
Species: Selaginella moellendorffii
Database: MapMan bin assignment (PLAZA 5.0)
Identifier: 17.4.1.2.1
Parent bin: Protein biosynthesis > translation initiation > Pre-Initiation Complex (PIC) module > eIF2 Met-tRNA binding factor activity
Child terms with annotated genes: Protein biosynthesis > translation initiation > Pre-Initiation Complex (PIC) module > eIF2 Met-tRNA binding factor activity > eIF2 Met-tRNA binding factor complex > component eIF2-alpha (1); Protein biosynthesis > translation initiation > Pre-Initiation Complex (PIC) module > eIF2 Met-tRNA binding factor activity > eIF2 Met-tRNA binding factor complex > component eIF2-beta (1); Protein biosynthesis > translation initiation > Pre-Initiation Complex (PIC) module > eIF2 Met-tRNA binding factor activity > eIF2 Met-tRNA binding factor complex > component eIF2-gamma (1)

Protein biosynthesis > translation initiation > Pre-Initiation Complex (PIC) module > eIF2 Met-tRNA binding factor activity > eIF2 Met-tRNA binding factor complex > component eIF2-alpha (1):
SMO146G0122

Protein biosynthesis > translation initiation > Pre-Initiation Complex (PIC) module > eIF2 Met-tRNA binding factor activity > eIF2 Met-tRNA binding factor complex > component eIF2-beta (1):
SMO116G0277

Protein biosynthesis > translation initiation > Pre-Initiation Complex (PIC) module > eIF2 Met-tRNA binding factor activity > eIF2 Met-tRNA binding factor complex > component eIF2-gamma (1):
SMO134G0097
